Pyruvate fermentation to lactate in Geobacillus zalihae

Class: Fermentation. Proteins placed by automatic annotation (unreviewed entries).

Sub-pathway: (S)-lactate from pyruvate
Step 1 of 1: L-lactate dehydrogenase (EC 1.1.1.27). Genes: ldh (IC807_16140, A0A7H1RUB5)
  (S)-lactate + NAD(+) = pyruvate + NADH + H(+) [RHEA:23444]
